Pathway: Aminoacyl-tRNA biosynthesis - Paenibacillus tritici
KEGG pathway ptri00970
Organism: Paenibacillus tritici (Prokaryotes > Bacteria > Bacilli > Paenibacillus)
Genes are placed on KEGG's reference pathway by orthology. The organism may not use every step.
Class: Genetic Information Processing > Translation

Reactions
* L-Tyrosine => L-Tyrosyl-tRNA(Tyr). ATP + L-Tyrosine + tRNA(Tyr) <=> AMP + Diphosphate + L-Tyrosyl-tRNA(Tyr) (R02918, EC 6.1.1.1). Catalysed by tyrosyl-tRNA synthetase: KDC22_08290.
* L-Alanine => L-Alanyl-tRNA. ATP + L-Alanine + tRNA(Ala) <=> AMP + Diphosphate + L-Alanyl-tRNA (R03038, EC 6.1.1.7). Catalysed by alanyl-tRNA synthetase: alaS (KDC22_08380), KDC22_15910.
* L-Arginine => L-Arginyl-tRNA(Arg). ATP + L-Arginine + tRNA(Arg) <=> AMP + Diphosphate + L-Arginyl-tRNA(Arg) (R03646, EC 6.1.1.19). Catalysed by arginyl-tRNA synthetase: KDC22_00550, argS (KDC22_26935).
* L-Asparagine => L-Asparaginyl-tRNA(Asn). ATP + L-Asparagine + tRNA(Asn) <=> AMP + Diphosphate + L-Asparaginyl-tRNA(Asn) (R03648, EC 6.1.1.22). Catalysed by asparaginyl-tRNA synthetase: asnS (KDC22_20660).
* L-Asparaginyl-tRNA(Asn) => L-Aspartyl-tRNA(Asn). L-Asparaginyl-tRNA(Asn) + L-Glutamate + Orthophosphate + ADP <=> L-Aspartyl-tRNA(Asn) + L-Glutamine + ATP + H2O (R04212, EC 6.3.5.6). Catalysed by aspartyl-tRNA(Asn)/glutamyl-tRNA(Gln) amidotransferase subunit A: gatA (KDC22_28465); aspartyl-tRNA(Asn)/glutamyl-tRNA(Gln) amidotransferase subunit B: gatB (KDC22_28460); aspartyl-tRNA(Asn)/glutamyl-tRNA(Gln) amidotransferase subunit C: gatC (KDC22_28470).
* L-Cysteine => L-Cysteinyl-tRNA(Cys). ATP + L-Cysteine + tRNA(Cys) <=> AMP + Diphosphate + L-Cysteinyl-tRNA(Cys) (R03650, EC 6.1.1.16). Catalysed by cysteinyl-tRNA synthetase: cysS (KDC22_29880).
* L-Glutamate => L-Glutamyl-tRNA(Gln). ATP + L-Glutamate + tRNA(Gln) <=> AMP + Diphosphate + L-Glutamyl-tRNA(Gln) (R03651, EC 6.1.1.24). Catalysed by nondiscriminating glutamyl-tRNA synthetase: KDC22_29890.
* L-Glutamine => Glutaminyl-tRNA. ATP + L-Glutamine + tRNA(Gln) <=> AMP + Diphosphate + Glutaminyl-tRNA (R03652, EC 6.1.1.18). Catalysed by glutaminyl-tRNA synthetase: KDC22_29145, KDC22_30965.
* Glutaminyl-tRNA => L-Glutamyl-tRNA(Gln). Glutaminyl-tRNA + L-Glutamate + Orthophosphate + ADP <=> L-Glutamyl-tRNA(Gln) + L-Glutamine + ATP + H2O (R03905, EC 6.3.5.7). Catalysed by aspartyl-tRNA(Asn)/glutamyl-tRNA(Gln) amidotransferase subunit A: gatA; aspartyl-tRNA(Asn)/glutamyl-tRNA(Gln) amidotransferase subunit B: gatB; aspartyl-tRNA(Asn)/glutamyl-tRNA(Gln) amidotransferase subunit C: gatC.
* Glycine => Glycyl-tRNA(Gly). ATP + Glycine + tRNA(Gly) <=> AMP + Diphosphate + Glycyl-tRNA(Gly) (R03654, EC 6.1.1.14). Catalysed by glycyl-tRNA synthetase alpha chain: glyQ (KDC22_25135); glycyl-tRNA synthetase beta chain: glyS (KDC22_25130).
* L-Histidine => L-Histidyl-tRNA(His). ATP + L-Histidine + tRNA(His) <=> AMP + Diphosphate + L-Histidyl-tRNA(His) (R03655, EC 6.1.1.21). Catalysed by histidyl-tRNA synthetase: KDC22_10655, KDC22_25710.
* L-Isoleucine => L-Isoleucyl-tRNA(Ile). ATP + L-Isoleucine + tRNA(Ile) <=> AMP + Diphosphate + L-Isoleucyl-tRNA(Ile) (R03656, EC 6.1.1.5). Catalysed by isoleucyl-tRNA synthetase: KDC22_24745.
* L-Leucine => L-Leucyl-tRNA. ATP + L-Leucine + tRNA(Leu) <=> AMP + Diphosphate + L-Leucyl-tRNA (R03657, EC 6.1.1.4). Catalysed by leucyl-tRNA synthetase: leuS (KDC22_25495).
* L-Lysine => L-Lysyl-tRNA. ATP + L-Lysine + tRNA(Lys) <=> AMP + Diphosphate + L-Lysyl-tRNA (R03658, EC 6.1.1.6). Catalysed by lysyl-tRNA synthetase, class II: lysS (KDC22_00375).
* L-Methionine => L-Methionyl-tRNA. ATP + L-Methionine + tRNA(Met) <=> AMP + Diphosphate + L-Methionyl-tRNA (R03659, EC 6.1.1.10). Catalysed by methionyl-tRNA synthetase: KDC22_13345, metG (KDC22_21835).
* L-Methionyl-tRNA + 10-Formyltetrahydrofolate <=> Tetrahydrofolate + N-Formylmethionyl-tRNA (R03940, EC 2.1.2.9). Catalysed by methionyl-tRNA formyltransferase: fmt (KDC22_13670).
* L-Phenylalanine => L-Phenylalanyl-tRNA(Phe). ATP + L-Phenylalanine + tRNA(Phe) <=> AMP + Diphosphate + L-Phenylalanyl-tRNA(Phe) (R03660, EC 6.1.1.20). Catalysed by phenylalanyl-tRNA synthetase alpha chain: pheS (KDC22_08610); phenylalanyl-tRNA synthetase beta chain: KDC22_08620.
* L-Proline => L-Prolyl-tRNA(Pro). ATP + L-Proline + tRNA(Pro) <=> AMP + Diphosphate + L-Prolyl-tRNA(Pro) (R03661, EC 6.1.1.15). Catalysed by prolyl-tRNA synthetase: KDC22_18420, proS (KDC22_19350).
* L-Serine => L-Seryl-tRNA(Ser). ATP + L-Serine + tRNA(Ser) <=> AMP + Diphosphate + L-Seryl-tRNA(Ser) (R03662, EC 6.1.1.11). Catalysed by seryl-tRNA synthetase: serS (KDC22_00415), serS (KDC22_02385).
* L-Threonine => L-Threonyl-tRNA(Thr). ATP + L-Threonine + tRNA(Thr) <=> AMP + Diphosphate + L-Threonyl-tRNA(Thr) (R03663, EC 6.1.1.3). Catalysed by threonyl-tRNA synthetase: thrS (KDC22_08990), thrS (KDC22_15845).
* L-Tryptophan => L-Tryptophanyl-tRNA(Trp). ATP + L-Tryptophan + tRNA(Trp) <=> AMP + Diphosphate + L-Tryptophanyl-tRNA(Trp) (R03664, EC 6.1.1.2). Catalysed by tryptophanyl-tRNA synthetase: KDC22_12565, trpS (KDC22_27700).
* L-Valine => L-Valyl-tRNA(Val). ATP + L-Valine + tRNA(Val) <=> AMP + Diphosphate + L-Valyl-tRNA(Val) (R03665, EC 6.1.1.9). Catalysed by valyl-tRNA synthetase: KDC22_26275.
* L-Aspartate => L-Aspartyl-tRNA(Asp). tRNA(Asp) + L-Aspartate + ATP <=> L-Aspartyl-tRNA(Asp) + Diphosphate + AMP (R05577, EC 6.1.1.12). Catalysed by aspartyl-tRNA synthetase: aspS (KDC22_25705).
* L-Glutamate => L-Glutamyl-tRNA(Glu). tRNA(Glu) + L-Glutamate + ATP <=> L-Glutamyl-tRNA(Glu) + Diphosphate + AMP (R05578, EC 6.1.1.24). Catalysed by nondiscriminating glutamyl-tRNA synthetase: KDC22_29890.
* L-Serine => L-Seryl-tRNA(Sec). ATP + L-Serine + tRNA(Sec) <=> AMP + Diphosphate + L-Seryl-tRNA(Sec) (R08218, EC 6.1.1.11). Catalysed by seryl-tRNA synthetase: serS.
* L-Seryl-tRNA(Sec) => L-Selenocysteinyl-tRNA(Sec). L-Seryl-tRNA(Sec) + Selenophosphoric acid <=> L-Selenocysteinyl-tRNA(Sec) + Orthophosphate (R08219, EC 2.9.1.1). Catalysed by L-seryl-tRNA(Ser) seleniumtransferase: KDC22_08450, KDC22_28930.

Other genes on the map
* KDC22_00670: tRNA-Ala [K14218]
* KDC22_10150: tRNA-Ala [K14218]
* KDC22_29530: tRNA-Ala [K14218]
* KDC22_29965: tRNA-Ala [K14218]
* KDC22_00890: tRNA-Arg [K14219]
* KDC22_04210: tRNA-Arg [K14219]
* KDC22_26075: tRNA-Arg [K14219]
* KDC22_26855: tRNA-Arg [K14219]
* KDC22_26940: tRNA-Arg [K14219]
* KDC22_29475: tRNA-Arg [K14219]
* KDC22_04160: tRNA-Asn [K14220]
* KDC22_05900: tRNA-Asn [K14220]
* KDC22_28415: tRNA-Asn [K14220]
* KDC22_29515: tRNA-Asn [K14220]
* KDC22_00700: tRNA-Asp [K14221]
* KDC22_04185: tRNA-Asp [K14221]
* KDC22_26085: tRNA-Asp [K14221]
* KDC22_28390: tRNA-Asp [K14221]
* KDC22_28345: tRNA-Cys [K14222]
* KDC22_04190: tRNA-Gln [K14223]
* KDC22_28355: tRNA-Gln [K14223]
* KDC22_29495: tRNA-Gln [K14223]
* KDC22_04170: tRNA-Glu [K14224]
* KDC22_05955: tRNA-Glu [K14224]
* KDC22_26100: tRNA-Glu [K14224]
* KDC22_28405: tRNA-Glu [K14224]
* KDC22_29505: tRNA-Glu [K14224]
* KDC22_04205: tRNA-Gly [K14225]
* KDC22_04220: tRNA-Gly [K14225]
* KDC22_06665: tRNA-Gly [K14225]
* KDC22_26080: tRNA-Gly [K14225]
* KDC22_28350: tRNA-Gly [K14225]
* KDC22_29465: tRNA-Gly [K14225]
* KDC22_29480: tRNA-Gly [K14225]
* KDC22_28360: tRNA-His [K14226]
* KDC22_28365: tRNA-His [K14226]
* KDC22_00665: tRNA-Ile [K14227]
* KDC22_29535: tRNA-Ile [K14227]
* KDC22_01265: tRNA-Leu [K14228]
* KDC22_04200: tRNA-Leu [K14228]
* KDC22_05960: tRNA-Leu [K14228]
* KDC22_05980: tRNA-Leu [K14228]
* KDC22_10710: tRNA-Leu [K14228]
* KDC22_11355: tRNA-Leu [K14228]
* KDC22_24530: tRNA-Leu [K14228]
* KDC22_26070: tRNA-Leu [K14228]
* KDC22_28340: tRNA-Leu [K14228]
* KDC22_29485: tRNA-Leu [K14228]
* KDC22_00715: tRNA-Lys [K14229]
* KDC22_04195: tRNA-Lys [K14229]
* KDC22_10155: tRNA-Lys [K14229]
* KDC22_10275: tRNA-Lys [K14229]
* KDC22_29490: tRNA-Lys [K14229]
* KDC22_00685: tRNA-Met [K14230]
* KDC22_04180: tRNA-Met [K14230]
* KDC22_24665: tRNA-Ile [K14230]
* KDC22_24670: tRNA-Met [K14230]
* KDC22_26090: tRNA-Met [K14230]
* KDC22_28395: tRNA-Met [K14230]
* KDC22_00705: tRNA-Phe [K14231]
* KDC22_28385: tRNA-Phe [K14231]
* KDC22_04215: tRNA-Pro [K14232]
* KDC22_19695: tRNA-Pro [K14232]
* KDC22_29460: tRNA-Pro [K14232]
* KDC22_29470: tRNA-Pro [K14232]
* KDC22_00420: tRNA-Ser [K14233]
* KDC22_00680: tRNA-Ser [K14233]
* KDC22_04165: tRNA-Ser [K14233]
* KDC22_05905: tRNA-Ser [K14233]
* KDC22_28410: tRNA-Ser [K14233]
* KDC22_33150: tRNA-Ser [K14233]
* KDC22_00695: tRNA-Thr [K14234]
* KDC22_02415: tRNA-Thr [K14234]
* KDC22_28380: tRNA-Thr [K14234]
* KDC22_29510: tRNA-Thr [K14234]
* KDC22_28370: tRNA-Trp [K14235]
* KDC22_00710: tRNA-Tyr [K14236]
* KDC22_28375: tRNA-Tyr [K14236]
* KDC22_00690: tRNA-Val [K14237]
* KDC22_04175: tRNA-Val [K14237]
* KDC22_13220: tRNA-Val [K14237]
* KDC22_26095: tRNA-Val [K14237]
* KDC22_28400: tRNA-Val [K14237]
* KDC22_29500: tRNA-Val [K14237]
